Lipopolysaccharide biosynthesis in Veillonella seminalis ACS-216-V-Col6b

Class: Bacterial outer membrane biogenesis. Proteins placed by automatic annotation (unreviewed entries).

Member: 3-deoxy-8-phosphooctulonate synthase (EC 2.5.1.55). Genes: kdsA (HMPREF9282_01533, K9DKR2)
  D-arabinose 5-phosphate + phosphoenolpyruvate + H2O = 3-deoxy-alpha-D-manno-2-octulosonate-8-phosphate + phosphate [RHEA:14053]
